Organism: Thiopseudomonas denitrificans. Proteins placed by automatic annotation (unreviewed entries).

Sub-pathway: thiamine phosphate from 4-amino-2-methyl-5-diphosphomethylpyrimidine and 4-methyl-5-(2-phosphoethyl)-thiazole
Step 1 of 1: thiamine phosphate synthase (EC 2.5.1.3). Genes: thiE (DFQ45_10337, A0A4R6U755)
  4-methyl-5-(2-phosphooxyethyl)-thiazole + 4-amino-2-methyl-5-(diphosphooxymethyl)pyrimidine + H(+) = thiamine phosphate + diphosphate [RHEA:22328]
  2-(2-carboxy-4-methylthiazol-5-yl)ethyl phosphate + 4-amino-2-methyl-5-(diphosphooxymethyl)pyrimidine + 2 H(+) = thiamine phosphate + CO2 + diphosphate [RHEA:47848]
  2-[(2R,5Z)-2-carboxy-4-methylthiazol-5(2H)-ylidene]ethyl phosphate + 4-amino-2-methyl-5-(diphosphooxymethyl)pyrimidine + 2 H(+) = thiamine phosphate + CO2 + diphosphate [RHEA:47844]

Sub-pathway: thiamine diphosphate from thiamine phosphate
Step 1 of 1: thiamine-phosphate kinase (EC 2.7.4.16). Genes: thiL (DFQ45_11044, A0A4R6TXT9)
  thiamine phosphate + ATP = thiamine diphosphate + ADP [RHEA:15913]

Not placed at a step:
Member: tRNA uracil 4-sulfurtransferase (EC 2.8.1.4). Genes: thiI (DFQ45_11629, A0A4R6TQV2)
  [ThiI sulfur-carrier protein]-S-sulfanyl-L-cysteine + a uridine in tRNA + 2 reduced [2Fe-2S]-[ferredoxin] + ATP + H(+) = [ThiI sulfur-carrier protein]-L-cysteine + a 4-thiouridine in tRNA + 2 oxidized [2Fe-2S]-[ferredoxin] + AMP + diphosphate [RHEA:24176]
  [ThiS sulfur-carrier protein]-C-terminal Gly-Gly-AMP + S-sulfanyl-L-cysteinyl-[cysteine desulfurase] + AH2 = [ThiS sulfur-carrier protein]-C-terminal-Gly-aminoethanethioate + L-cysteinyl-[cysteine desulfurase] + A + AMP + 2 H(+) [RHEA:43340]
Member: phosphomethylpyrimidine synthase (EC 4.1.99.17). Genes: thiC (DFQ45_1132, A0A4R6TSK1)
  5-amino-1-(5-phospho-beta-D-ribosyl)imidazole + S-adenosyl-L-methionine = 4-amino-2-methyl-5-(phosphooxymethyl)pyrimidine + CO + 5'-deoxyadenosine + formate + L-methionine + 3 H(+) [RHEA:24840]
Member: thiazole synthase (EC 2.8.1.10). Genes: thiG (DFQ45_10932, A0A4R6TXF9)
  [ThiS sulfur-carrier protein]-C-terminal-Gly-aminoethanethioate + 2-iminoacetate + 1-deoxy-D-xylulose 5-phosphate = [ThiS sulfur-carrier protein]-C-terminal Gly-Gly + 2-[(2R,5Z)-2-carboxy-4-methylthiazol-5(2H)-ylidene]ethyl phosphate + 2 H2O + H(+) [RHEA:26297]
Member: aminopyrimidine aminohydrolase (EC 3.5.99.2). Genes: DFQ45_11736 (A0A4R6TUV1)
  4-amino-5-aminomethyl-2-methylpyrimidine + H2O = 4-amino-5-hydroxymethyl-2-methylpyrimidine + NH4(+) [RHEA:31799]
  thiamine + H2O = 5-(2-hydroxyethyl)-4-methylthiazole + 4-amino-5-hydroxymethyl-2-methylpyrimidine + H(+) [RHEA:17509]
Other members. Genes: DFQ45_10339 (A0A4R6TZS4)

Pathway: thiamine diphosphate biosynthesis (cofactor biosynthesis) in Thiopseudomonas denitrificans.
